DNA replication - Methylomarinovum caldicuralii
KEGG pathway mcau03030
Organism: Methylomarinovum caldicuralii (Prokaryotes > Bacteria > other Gammaproteobacteria > Methylomarinovum)
The steps and any description are KEGG's general ones. This genome's genes are matched to them by orthology.
Class: Genetic Information Processing > Replication and repair

Genes
MIT9_P0474: DNA polymerase III subunit epsilon [K02342; EC 2.7.7.7]
MIT9_P2223: DNA polymerase III subunit alpha [K02337; EC 2.7.7.7]
MIT9_P1134: DNA polymerase III subunit gamma/tau [K02343; EC 2.7.7.7]
MIT9_P1857: DNA polymerase III subunit delta' [K02341; EC 2.7.7.7]
MIT9_P2300: DNA polymerase III subunit delta [K02340; EC 2.7.7.7]
MIT9_P2042: DNA polymerase III subunit chi [K02339; EC 2.7.7.7]
MIT9_P0002: DNA polymerase III subunit beta [K02338; EC 2.7.7.7]
MIT9_P2453: replicative DNA helicase [K02314; EC 5.6.2.3]
MIT9_P1931: DNA primase [K02316; EC 2.7.7.101]
MIT9_P2272: single-strand DNA-binding protein [K03111]
MIT9_P0473: ribonuclease HI [K03469; EC 3.1.26.4]
MIT9_P2224: ribonuclease HII [K03470; EC 3.1.26.4]
MIT9_P0065: DNA polymerase I [K02335; EC 2.7.7.7]
MIT9_P0791: DNA ligase (NAD+) [K01972; EC 6.5.1.2]
